MapMan bin: Carbohydrate metabolism > sucrose metabolism > biosynthesis > cytosolic UDP-glucose pyrophosphorylase
Species: Erigeron canadensis
Database: MapMan bin assignment (PLAZA 5.0)
Identifier: 3.1.2.6
Parent bin: Carbohydrate metabolism > sucrose metabolism > biosynthesis

Genes assigned to this bin (2):
- ECA236G4258
- ECA246G3382
